Urate degradation in Nocardia wallacei

Class: Purine metabolism. Proteins placed by automatic annotation (unreviewed entries).

Sub-pathway: (S)-allantoin from urate
Step 1 of 3: factor independent urate hydroxylase (EC 1.7.3.3). Genes: NWFMUON74_18950 (A0A7G1KIY9), NWFMUON74_55710 (A0A7G1KV03)
  urate + O2 + H2O = 5-hydroxyisourate + H2O2 [RHEA:21368]
